Protein lipoylation via endogenous pathway in endosymbiont of Bathymodiolus septemdierum str. Myojin knoll

Class: Protein modification. Proteins placed by automatic annotation (unreviewed entries).

Sub-pathway: protein N(6)-(lipoyl)lysine from octanoyl-[acyl-carrier-protein]
Step 1 of 2: lipoyl(octanoyl) transferase (EC 2.3.1.181). Genes: lipB (BSEPE_0890, A0A0P0US43)
  octanoyl-[ACP] + L-lysyl-[protein] = N(6)-octanoyl-L-lysyl-[protein] + holo-[ACP] + H(+) [RHEA:17665]
Step 2 of 2: lipoyl synthase (EC 2.8.1.8). Genes: lipA (BSEPE_0891, A0A0P0URK8)
  [[Fe-S] cluster scaffold protein carrying a second [4Fe-4S](2+) cluster] + N(6)-octanoyl-L-lysyl-[protein] + 2 oxidized [2Fe-2S]-[ferredoxin] + 2 S-adenosyl-L-methionine + 4 H(+) = [[Fe-S] cluster scaffold protein] + N(6)-[(R)-dihydrolipoyl]-L-lysyl-[protein] + 4 Fe(3+) + 2 hydrogen sulfide + 2 5'-deoxyadenosine + 2 L-methionine + 2 reduced [2Fe-2S]-[ferredoxin] [RHEA:16585]
